# Nucleotide metabolism > pyrimidines > catabolism > 5'-nucleotidase

Organism: Solanum tuberosum
Source: MapMan bin assignment (PLAZA 5.0)

Genes assigned to this bin (2):
- LOC102604165 (7-methylguanosine phosphate-specific 5'-nucleotidase A-like)
- PGSC0003DMG400001988

Identifier: 6.2.4.1
Parent bin: Nucleotide metabolism > pyrimidines > catabolism
